# Mycolic acid biosynthesis - Corynebacterium durum
KEGG pathway cdur00074
Organism: Corynebacterium durum (Prokaryotes > Bacteria > Actinomycetota > Corynebacterium)
Derived from the reference map by orthology, which does not show that the pathway is active here.
Class: Metabolism > Lipid metabolism

Mycolic acids are alpha-alkyl, beta-hydroxy long-chain fatty acids, which are essential components of the cell walls of mycobacteria and related bacteria such as Nocardia and Rhodococcus. The structures of mycolic acids are composed of a meromycolic chain and an alpha-branch. Functional groups and carbon chain lengths vary depending on the genus, species and strain levels of bacteria. Corynebacteria also synthesize mycolic acids, called corynomycolic acids, which are shorter and less modified than mycobacterial mycolic acids. In mycobacteria, the biosynthetic pathway starts with de novo synthesis and elongation of fatty acids by FAS I and FAS II, respectively. FAS II products undergo further elongation, desaturation and modification to produce meromycolic acids, while carboxylation of very-long-chain acyl-CoA further elongated by FAS I yields carboxyacyl-CoA (alpha-branch). Mycolic beta-ketoester formed by condensation of the activated meromycolic chain and the carboxylated acyl chain, upon reduction, leads to the mature mycolate, TMM (trehalose monomycolate). Mycolyltransferase (Ag85) then catalyzes the transfer of a mycolate from TMM to the cell wall arabinogalactan and to other TMMs to form mAGP and TDM (trehalose dimycolate), respectively.

[Mycolic acid biosynthesis, meromycolic acid + alpha-carboxyacyl-CoA + trehalose => TMM => TDM/mAGP/GMM (module M00887, complete in this genome)]
(1) Very-long-chain acyl-CoA => Very-long-chain alpha-carboxyacyl-CoA. ATP + Very-long-chain acyl-CoA + HCO3- <=> ADP + Orthophosphate + Very-long-chain alpha-carboxyacyl-CoA (R13256, EC 6.4.1.-). Catalysed by acetyl-CoA/propionyl-CoA/long-chain acyl-CoA carboxylase, biotin carboxylase, biotin carboxyl carrier protein: accC (CDUR_02785); long-chain acyl-CoA carboxylase carboxyl transferase subunit: accD4 (CDUR_12520); propionyl-CoA/long-chain acyl-CoA carboxylase carboxyl transferase subunit: accD1 (CDUR_02840), accD2 (CDUR_02845); acyl-CoA carboxylase epsilon subunit: CDUR_02835.
(2) New starting compound: Meromycolic acid => Meromycoloyl-[acp Pks13]. ATP + Meromycolic acid + Acyl-carrier protein <=> AMP + Diphosphate + Meromycoloyl-[acp Pks13] (R13274, EC 6.2.1.-). Catalysed by fatty acyl-AMP ligase FadD32: CDUR_12530.
(3) Meromycoloyl-[acp Pks13] + Very-long-chain alpha-carboxyacyl-CoA + alpha,alpha-Trehalose => Trehalose mycolic-beta-ketoester. Meromycoloyl-[acp] + Very-long-chain alpha-carboxyacyl-CoA + alpha,alpha-Trehalose <=> Trehalose mycolic-beta-ketoester + CoA + CO2 + Acyl-carrier protein (R13275). Catalysed by polyketide synthase 13: ppsA2 (CDUR_12525).
(4) Trehalose mycolic-beta-ketoester => Trehalose monomycolate. Trehalose monomycolate + NADP+ <=> Trehalose mycolic-beta-ketoester + NADPH + H+ (R13276). Catalysed by mycolic acid reductase: dhbA (CDUR_10530).
(5) Trehalose monomycolate => Trehalose dimycolate. 2 Trehalose monomycolate <=> alpha,alpha-Trehalose + Trehalose dimycolate (R13277, EC 2.3.1.122). Catalysed by diacylglycerol O-acyltransferase / trehalose O-mycolyltransferase / mycolyltransferase Ag85: fbpA5 (CDUR_12550).
(6) From the product of step 4: Trehalose monomycolate => mAGP. Trehalose monomycolate + AGP <=> alpha,alpha-Trehalose + mAGP (R13278, EC 2.3.1.-). Catalysed by diacylglycerol O-acyltransferase / trehalose O-mycolyltransferase / mycolyltransferase Ag85: fbpA5.
(7) From the product of step 4: Trehalose monomycolate + D-Glucose => Glucose monomycolate. Trehalose monomycolate + D-Glucose <=> alpha,alpha-Trehalose + Glucose monomycolate (R13280, EC 2.3.1.-). Catalysed by diacylglycerol O-acyltransferase / trehalose O-mycolyltransferase / mycolyltransferase Ag85: fbpA5.

[Further reactions]
* Acetyl-CoA => Malonyl-CoA. ATP + Acetyl-CoA + HCO3- <=> ADP + Orthophosphate + Malonyl-CoA (R00742, EC 6.4.1.2). Catalysed by acetyl-CoA/propionyl-CoA/long-chain acyl-CoA carboxylase, biotin carboxylase, biotin carboxyl carrier protein: accC.
* Malonyl-CoA + Acyl-carrier protein => Malonyl-[acyl-carrier protein]. Malonyl-CoA + Acyl-carrier protein <=> CoA + Malonyl-[acyl-carrier protein] (R01626, EC 2.3.1.-). Catalysed by fatty acid synthase, bacteria type: fabF (CDUR_01425), fabD (CDUR_10630).
* Apo-[acyl-carrier protein] => Acyl-carrier protein. CoA + Apo-[acyl-carrier protein] <=> Adenosine 3',5'-bisphosphate + Acyl-carrier protein (R01625, EC 2.7.8.7). Catalysed by holo-[acyl-carrier protein] synthase: acpS (CDUR_10600); enterobactin synthetase component D / holo-[acyl-carrier protein] synthase: npt (CDUR_07935).

[Compounds on the reference map, across all species]
Acetyl-CoA; D-Glucose; Malonyl-CoA; Acyl-carrier protein; alpha,alpha-Trehalose; Malonyl-[acyl-carrier protein]; Long-chain acyl-CoA; Apo-[acyl-carrier protein]; Long-chain acyl-[acyl-carrier protein]; Very-long-chain acyl-CoA; Glucose monomycolate; Very-long-chain alpha-carboxyacyl-CoA; Long-chain 3-oxoacyl-[acyl-carrier protein]; Long-chain (3R)-3-hydroxyacyl-[acyl-carrier protein]; Long-chain trans-2-enoyl-[acyl-carrier protein]; Very-long-chain acyl-[acyl-carrier protein]; Very-long-chain 3-oxoacyl-[acyl-carrier protein]; Very-long-chain (3R)-3-hydroxyacyl-[acyl-carrier protein]; Very-long-chain trans-2-enoyl-[acyl-carrier protein]; Ultra-long-chain mono-unsaturated acyl-[acyl-carrier protein]; Ultra-long-chain mono-unsaturated 3-oxo-fatty acyl-[acyl-carrier protein]; Ultra-long-chain mono-unsaturated (3R)-3-hydroxyacyl-[acyl-carrier protein]; Ultra-long-chain mono-unsaturated trans-2-enoyl-[acyl-carrier protein]; Ultra-long-chain di-unsaturated acyl-[acyl-carrier protein]; Ultra-long-chain di-unsaturated 3-oxo-fatty acyl-[acyl-carrier protein]; Ultra-long-chain di-unsaturated (3R)-3-hydroxyacyl-[acyl-carrier protein]; Ultra-long-chain di-unsaturated trans-2-enoyl-[acyl-carrier protein]; Meromycolic acid; Meromycoloyl-[acp Pks13]; Trehalose mycolic-beta-ketoester; Trehalose monomycolate; Trehalose dimycolate; Mycolic acid; mAGP

[Modules complete in this genome]
* Mycolic acid biosynthesis, meromycolic acid + alpha-carboxyacyl-CoA + trehalose => TMM => TDM/mAGP/GMM (M00887)

[Related pathways]
* Fatty acid biosynthesis; Starch and sucrose metabolism; Arabinogalactan biosynthesis - Mycobacterium
